One subsystem of EMBL GEMs Salinimicrobium terrae DSM 17865, a genome-scale metabolic model of Salinimicrobium terrae DSM 17865: 6 reactions and 5 genes.
The model file names no subsystems; reactions are grouped by the subsystem or pathway that their identifiers have in BiGG, VMH, KEGG or MetaCyc, so a group may be only a fragment of its pathway.

1. Alpha-glucuronidase, de-branching xylan
   H2O + Xylan (4 backbone units, 1 glcur side chain) ⇌ D-Glucuronate + Xylotetraose  (cytosol)
   Genes: WP_037324612.1

2. Exo-xylosidase
   3 H2O + Xylotetraose ⇌ 4 D-Xylose  (cytosol)
   Genes: WP_029034431.1 or WP_029034443.1

3. Exo-xylosidase
   2 H2O + Xylotriose ⇌ 3 D-Xylose  (cytosol)
   Genes: WP_029034431.1 or WP_029034443.1

4. Exo-xylosidase
   H2O + Xylobiose ⇌ 2 D-Xylose  (cytosol)
   Genes: WP_029034431.1 or WP_029034443.1

5. Xylanase (endo-acting) (extracellular)
   H2O + Xylan (12 backbone units, 3 glcur side chain) → Xylan (4 backbone units, 1 glcur side chain) + Xylan (8 backbone units, 2 glcur side chain)  (extracellular space)
   Genes: WP_029033794.1 or WP_037324611.1

6. Xylanase (endo-acting) (extracellular)
   H2O + Xylan (8 backbone units, 2 glcur side chain) → 2 Xylan (4 backbone units, 1 glcur side chain)  (extracellular space)
   Genes: WP_029033794.1 or WP_037324611.1

Genes: WP_037324612.1, WP_029033794.1, WP_037324611.1, WP_029034431.1, WP_029034443.1

Subsystem: Xylan Metabolism